# Vesicle trafficking > Golgi-ER retrograde trafficking > vesicle tethering > COG tethering complex > component COG8

Organism: Setaria italica
Source: MapMan bin assignment (PLAZA 5.0)

Genes assigned to this bin (1):
- Seita.3G344900

Identifier: 22.2.3.1.8
Parent bin: Vesicle trafficking > Golgi-ER retrograde trafficking > vesicle tethering > COG tethering complex
